Pathway: Mannose type O-glycan biosynthesis - Corynebacterium breve
KEGG pathway cbre00515
Organism: Corynebacterium breve (Prokaryotes > Bacteria > Actinomycetota > Corynebacterium)
The steps and any description are KEGG's general ones. This genome's genes are matched to them by orthology.
Class: Metabolism > Glycan biosynthesis and metabolism

[Reactions]
  Dolichyl phosphate D-mannose + [Protein]-L-serine => (Man)1 (Ser/Thr)1. Dolichyl phosphate D-mannose + [Protein]-L-serine <=> Dolichyl phosphate + G13027 (R07620, EC 2.4.1.109). Catalysed by dolichyl-phosphate-mannose-protein mannosyltransferase: QP027_03280.
